Organism: Peromyscus maniculatus bairdii. Proteins placed by automatic annotation (unreviewed entries).

Sub-pathway: lanosterol from farnesyl diphosphate
Step 1 of 3: squalene synthase (EC 2.5.1.21). Genes: Fdft1 (A0A8C8UGA5)
  2 (2E,6E)-farnesyl diphosphate + NADH + H(+) = squalene + 2 diphosphate + NAD(+) [RHEA:32299]
  2 (2E,6E)-farnesyl diphosphate + NADPH + H(+) = squalene + 2 diphosphate + NADP(+) [RHEA:32295]
  presqualene diphosphate + NADPH + H(+) = squalene + diphosphate + NADP(+) [RHEA:22232]
  presqualene diphosphate + NADH + H(+) = squalene + diphosphate + NAD(+) [RHEA:22228]
  2 (2E,6E)-farnesyl diphosphate = presqualene diphosphate + diphosphate [RHEA:22672]
Step 2 of 3: squalene monooxygenase (EC 1.14.14.17). Genes: Sqle (A0A6I9M5H2)
  squalene + reduced [NADPH--hemoprotein reductase] + O2 = (S)-2,3-epoxysqualene + oxidized [NADPH--hemoprotein reductase] + H2O + H(+) [RHEA:25282]

Pathway: lanosterol biosynthesis (terpene metabolism) in Peromyscus maniculatus bairdii.
